Organism: Sus scrofa

Inferred computationally, by protein orthology, from the curated human pathway; names of forms and residue numbers follow that pathway's proteins.

Steps in order:

Reaction 1: p-T,4S-IRF3 is dimerized
2 Homologues of p-4S,T404-IRF3 -> p-T,4S-IRF3:p-T,4S-IRF3
Location: cytosol
Where:
  Homologues of p-4S,T404-IRF3 = any of phospho-IRF3 {O-phospho-L-serine at 396, O-phospho-L-serine at 398, O-phospho-L-serine at 402, O-phospho-L-serine at 405, O-phospho-L-threonine at 404}
  p-T,4S-IRF3:p-T,4S-IRF3 = complex of 2 Homologues of p-4S,T404-IRF3
PMID: 11035028, 17526488, 17483521
Follows, from another pathway: IRF3 is phosphorylated by TBK1
Leads to: step 2

Reaction 2: Dimerized phospho-IRF3 migrates to the nucleus
p-T,4S-IRF3:p-T,4S-IRF3 [cytosol] -> p-T,4S-IRF3:p-T,4S-IRF3 [nucleoplasm]
PMID: 12692549
Leads on, in another pathway, to: Beta-catenin enhances association of IRF3 with CBP/p300

Members (1): IRF3

Name of the pathway: IRF3 mediated activation of type 1 IFN
Reactome R-SSC-1606341

Part of: ZBP1(DAI) mediated induction of type I IFNs

PMID: 17618271, 19846511, 16413926, 18375758